Organism: Sequoiadendron giganteum
Source: MapMan bin assignment (PLAZA 5.0)

Genes assigned to this bin (1):
- SEGI_11759

MapMan bin: Photosynthesis > photophosphorylation > photosystem I > assembly and maintenance > assembly factor (PSA2)
Identifier: 1.1.4.3.7
Parent bin: Photosynthesis > photophosphorylation > photosystem I > assembly and maintenance
